Tetrahydrofolate interconversion in Flavobacterium defluvii

Class: One-carbon metabolism. Proteins placed by automatic annotation (unreviewed entries).

Member: glycine hydroxymethyltransferase (EC 2.1.2.1). Genes: glyA (SAMN05443663_102358, A0A1M5IDX8)
  (6R)-5,10-methylene-5,6,7,8-tetrahydrofolate + glycine + H2O = (6S)-5,6,7,8-tetrahydrofolate + L-serine [RHEA:15481]
Member: methylenetetrahydrofolate reductase (NADH) (EC 1.5.1.54); methylenetetrahydrofolate reductase [NAD(P)H] (EC 1.5.1.20). Genes: SAMN05443663_101410 (A0A1M5FAP5)
  (6S)-5-methyl-5,6,7,8-tetrahydrofolate + NAD(+) = (6R)-5,10-methylene-5,6,7,8-tetrahydrofolate + NADH + H(+) [RHEA:19821]
Member: methylenetetrahydrofolate dehydrogenase (NADP(+)) (EC 1.5.1.5); methenyltetrahydrofolate cyclohydrolase (EC 3.5.4.9). Genes: folD (SAMN05443663_104236, A0A1M5NKV0)
  (6R)-5,10-methylene-5,6,7,8-tetrahydrofolate + NADP(+) = (6R)-5,10-methenyltetrahydrofolate + NADPH [RHEA:22812]
  (6R)-5,10-methenyltetrahydrofolate + H2O = (6R)-10-formyltetrahydrofolate + H(+) [RHEA:23700]
